MapMan bin: Protein translocation > mitochondrion > outer mitochondrion membrane TOM translocation system > component Tom5
Species: Triticum aestivum
Database: MapMan bin assignment (PLAZA 5.0)
Identifier: 23.2.1.1
Parent bin: Protein translocation > mitochondrion > outer mitochondrion membrane TOM translocation system

Genes assigned to this bin (5):
LOC123086865, LOC123096115, LOC123102511, LOC123115789, LOC123119672
